EMBL GEMs Treponema pallidum subsp pallidum str Sea 81 4: Murein Recycling
Organism: Treponema pallidum subsp pallidum str Sea 81 4
12 reactions and 8 genes.
The model file names no subsystems; reactions are grouped by the subsystem or pathway that their identifiers have in BiGG, VMH, KEGG or MetaCyc, so a group may be only a fragment of its pathway.

1. Murein L,D-endopeptidase (murein3px3p) (periplasm)
   H2O + Two disacharide linked murein units, tripeptide crosslinked tripeptide (A2pm->A2pm) (middle of chain) -> Two linked disacharide tripeptide murein units (uncrosslinked, middle of chain)  (periplasm)
   Genes: WP_010881474.1 or WP_010882308.1 or WP_014342546.1 or WP_014505674.1

2. Murein lytic transglycosylase (murein3p3p) (periplasm)
   Two linked disacharide tripeptide murein units (uncrosslinked, middle of chain) -> 2 N-Acetyl-D-glucosamine(anhydrous)N-Acetylmuramyl-tripeptide  (periplasm)
   Genes: WP_010881492.1 or WP_014342811.1

3. N-Acetyl-D-glucosamine(anhydrous)N-Acetylmuramyl-tripeptide amidase (periplasm)
   N-Acetyl-D-glucosamine(anhydrous)N-Acetylmuramyl-tripeptide + H2O -> L-alanine-D-glutamate-meso-2,6-diaminoheptanedioate + N-Acetyl-D-glucosamine(anhydrous)N-Acetylmuramic acid  (periplasm)
   Genes: WP_010881695.1

4. Tripeptide (LalaDgluMdap) transport via ABC system (periplasm)
   ATP [cytosol] + H2O [cytosol] + L-alanine-D-glutamate-meso-2,6-diaminoheptanedioate [periplasm] -> L-alanine-D-glutamate-meso-2,6-diaminoheptanedioate [cytosol] + ADP [cytosol] + H+ [cytosol] + Phosphate [cytosol]

5. UDP-N-acetylmuramate:L-alanyl-gamma-D-glutamyl-meso-diaminopimelate ligase
   L-alanine-D-glutamate-meso-2,6-diaminoheptanedioate + ATP + UDP-N-acetylmuramate -> ADP + H+ + Phosphate + UDP-N-acetylmuramoyl-L-alanyl-D-gamma-glutamyl-meso-2,6-diaminopimelate  (cytosol)

6. Murein L,D-endopeptidase (murein5px3p) (periplasm)
   H2O + Two disacharide linked murein units, pentapeptide corsslinked tripeptide (A2pm->A2pm) (middle of chain) -> Two linked disacharide pentapeptide and tripeptide murein units (uncrosslinked, middle of chain)  (periplasm)
   Genes: WP_010881474.1 or WP_010882308.1 or WP_014342546.1 or WP_014505674.1

7. Murein lytic transglycosylase (murein4p4p) (periplasm)
   Two linked disacharide tetrapeptide murein units (uncrosslinked, middle of chain) -> 2 N-Acetyl-D-glucosamine(anhydrous)N-Acetylmuramyl-tetrapeptide  (periplasm)
   Genes: WP_010881492.1 or WP_014342811.1

8. N-Acetyl-D-glucosamine(anhydrous)N-Acetylmuramyl-tetrapeptide amidase (periplasm)
   N-Acetyl-D-glucosamine(anhydrous)N-Acetylmuramyl-tetrapeptide + H2O -> L-alanine-D-glutamate-meso-2,6-diaminoheptanedioate-D-alanine + N-Acetyl-D-glucosamine(anhydrous)N-Acetylmuramic acid  (periplasm)
   Genes: WP_010881695.1

9. Tetrapeptide L,D-carboxypeptidase (periplasm)
   L-alanine-D-glutamate-meso-2,6-diaminoheptanedioate-D-alanine + H2O -> L-alanine-D-glutamate-meso-2,6-diaminoheptanedioate + D-Alanine  (periplasm)

10. Tetrapeptide (LalaDgluMdapDala) transport via ABC system (periplasm)
   ATP [cytosol] + H2O [cytosol] + L-alanine-D-glutamate-meso-2,6-diaminoheptanedioate-D-alanine [periplasm] -> L-alanine-D-glutamate-meso-2,6-diaminoheptanedioate-D-alanine [cytosol] + ADP [cytosol] + H+ [cytosol] + Phosphate [cytosol]

11. Tetrapeptide L,D-carboxypeptidase
   L-alanine-D-glutamate-meso-2,6-diaminoheptanedioate-D-alanine + H2O -> L-alanine-D-glutamate-meso-2,6-diaminoheptanedioate + D-Alanine  (cytosol)
   Genes: WP_010882133.1

12. Murein lytic transglycosylase (murein4p3p) (periplasm)
   Two linked disacharide tetrapeptide and tripeptide murein units (uncrosslinked, middle of chain) -> N-Acetyl-D-glucosamine(anhydrous)N-Acetylmuramyl-tripeptide + N-Acetyl-D-glucosamine(anhydrous)N-Acetylmuramyl-tetrapeptide  (periplasm)
   Genes: WP_010881492.1 or WP_014342811.1

Genes: WP_010882133.1, WP_010881695.1, WP_010881474.1, WP_010882308.1, WP_014342546.1, WP_014505674.1, WP_010881492.1, WP_014342811.1